IMP biosynthesis via salvage pathway in Trichinella patagoniensis

Class: Purine metabolism. Proteins placed by automatic annotation (unreviewed entries).

Sub-pathway: IMP from AMP
Step 1 of 1: AMP deaminase (EC 3.5.4.6). Genes: AMPD2 (T12_13710, A0A0V0ZMQ7)
  AMP + H2O + H(+) = IMP + NH4(+) [RHEA:14777]

Sub-pathway: IMP from hypoxanthine
Step 1 of 1: hypoxanthine phosphoribosyltransferase (EC 2.4.2.8). Genes: HPRT1 (T12_9210, A0A0V1A4P4)
  IMP + diphosphate = hypoxanthine + 5-phospho-alpha-D-ribose 1-diphosphate [RHEA:17973]
